Solute transport > carrier-mediated transport > DMT superfamily > NST-TPT group > phosphometabolite transporter (KVAG)
Ananas comosus, MapMan bin assignment (PLAZA 5.0)

Identifier: 24.2.1.1.2
Parent bin: Solute transport > carrier-mediated transport > DMT superfamily > NST-TPT group

Genes assigned to this bin (3):
- Aco025061
- Aco026532
- LOC109708117 (UDP-galactose transporter 1-like)
